A KEGG organism pathway
Organism: Gilliamella apis (Prokaryotes > Bacteria > other Gammaproteobacteria > Gilliamella)
Genes are placed on KEGG's reference pathway by orthology. The organism may not use every step.

[Reaction sequence 1]
1) L-Glutamate => N-Acetyl-L-glutamate. Acetyl-CoA + L-Glutamate <=> CoA + N-Acetyl-L-glutamate (R00259, EC 2.3.1.1). Catalysed by amino-acid N-acetyltransferase: argA (RAM11_02895).
2) N-Acetyl-L-glutamate => N-Acetyl-L-glutamate 5-phosphate. ATP + N-Acetyl-L-glutamate <=> ADP + N-Acetyl-L-glutamate 5-phosphate (R02649, EC 2.7.2.8). Catalysed by acetylglutamate kinase: argB (RAM11_06430).
3) N-Acetyl-L-glutamate 5-phosphate => N-Acetyl-L-glutamate 5-semialdehyde. N-Acetyl-L-glutamate 5-semialdehyde + Orthophosphate + NADP+ <=> N-Acetyl-L-glutamate 5-phosphate + NADPH + H+ (R03443, EC 1.2.1.38). Catalysed by N-acetyl-gamma-glutamyl-phosphate reductase: argC (RAM11_06425).
4) N-Acetyl-L-glutamate 5-semialdehyde => N-Acetylornithine. N-Acetylornithine + 2-Oxoglutarate <=> N-Acetyl-L-glutamate 5-semialdehyde + L-Glutamate (R02283, EC 2.6.1.11). Catalysed by acetylornithine/N-succinyldiaminopimelate aminotransferase: RAM11_10770.
5) N-Acetylornithine => L-Ornithine. N-Acetylornithine + H2O <=> Acetate + L-Ornithine (R00669, EC 3.5.1.16). Catalysed by acetylornithine deacetylase: argE (RAM11_06720).

[Reaction sequence 2]
1) Carbamoyl phosphate + L-Ornithine => L-Citrulline. Carbamoyl phosphate + L-Ornithine <=> Orthophosphate + L-Citrulline (R01398, EC 2.1.3.3). Catalysed by ornithine carbamoyltransferase: argF (RAM11_01880).
2) L-Citrulline + L-Aspartate => N-(L-Arginino)succinate. ATP + L-Citrulline + L-Aspartate <=> AMP + Diphosphate + N-(L-Arginino)succinate (R01954, EC 6.3.4.5). Catalysed by argininosuccinate synthase: RAM11_06435.
3) N-(L-Arginino)succinate => L-Arginine + Fumarate. N-(L-Arginino)succinate <=> Fumarate + L-Arginine (R01086, EC 4.3.2.1). Catalysed by argininosuccinate lyase: argH (RAM11_06440).

[Reaction sequence 3 (genes listed for only part of it)]
1) Ammonia => L-Glutamine. ATP + L-Glutamate + Ammonia <=> ADP + Orthophosphate + L-Glutamine (R00253, EC 6.3.1.2). Catalysed by glutamine synthetase: glnA (RAM11_03420).
2) L-Glutamine => Carbamoyl phosphate. 2 ATP + L-Glutamine + HCO3- + H2O <=> 2 ADP + Orthophosphate + L-Glutamate + Carbamoyl phosphate (R00575, EC 6.3.5.5). Catalysed by carbamoyl-phosphate synthase large subunit: carB (RAM11_01890).
3) Carbamoyl phosphate => L-Citrulline. Reaction R01398 (argF), as in step 1 of reaction sequence 2.
4) L-Citrulline => N-(L-Arginino)succinate. Reaction R01954 (RAM11_06435), as in step 2 of reaction sequence 2.
5) N-(L-Arginino)succinate => L-Arginine. Reaction R01086 (argH), as in step 3 of reaction sequence 2.
6) L-Arginine => CO2 + Ammonia. Reaction R13308. No gene is listed for this step.

[Further reactions]
  N-Acetyl-L-citrulline => L-Citrulline. N-Acetyl-L-citrulline + H2O <=> Acetate + L-Citrulline (R09107, EC 3.5.1.16). Catalysed by acetylornithine deacetylase: argE.
  Ammonia <=> Carbamoyl phosphate. ATP + Ammonia + HCO3- <=> ADP + Carbamoyl phosphate + H2O (R00150, EC 2.7.2.2). Catalysed by carbamate kinase: RAM11_06070.
  L-Glutamine => Ammonia. L-Glutamine + H2O <=> L-Glutamate + Ammonia (R00256, EC 6.3.5.5). Catalysed by carbamoyl-phosphate synthase large subunit: carB.
  Urea => Ammonia + HCO3-. Urea + 2 H2O <=> HCO3- + 2 Ammonia (R13420, EC 3.5.1.5). Catalysed by urease subunit alpha: ureC (RAM11_11495); urease subunit beta: RAM11_11490; urease subunit gamma: ureA (RAM11_11485).
  2-Oxoglutarate => L-Glutamate. L-Alanine + 2-Oxoglutarate <=> Pyruvate + L-Glutamate (R00258, EC 2.6.1.2). Catalysed by alanine-synthesizing transaminase: RAM11_03200.
  2-Oxoglutarate => L-Glutamate. L-Aspartate + 2-Oxoglutarate <=> Oxaloacetate + L-Glutamate (R00355, EC 2.6.1.1). Catalysed by aspartate aminotransferase: RAM11_02355.

[Compounds on the reference map, across all species]
CO2; Ammonia; L-Glutamate; 2-Oxoglutarate; L-Aspartate; L-Arginine; L-Glutamine; L-Ornithine; Urea; Fumarate; Carbamoyl phosphate; L-Citrulline; N-Acetylornithine; N-Acetyl-L-glutamate; Urea-1-carboxylate; N-Acetyl-L-glutamate 5-semialdehyde; N-(L-Arginino)succinate; N-Acetyl-L-glutamate 5-phosphate; N-Acetyl-L-citrulline; LysW-L-glutamate; LysW-L-glutamyl 5-phosphate; LysW-L-glutamate 5-semialdehyde; LysW-L-ornithine

The pathway described above: Arginine biosynthesis - Gilliamella apis
KEGG pathway gaq00220
Class: Metabolism > Amino acid metabolism

[Modules complete in this genome]
  Ornithine biosynthesis, glutamate => ornithine (M00028)
  Arginine biosynthesis, ornithine => arginine (M00844)

[Related pathways]
  Citrate cycle (TCA cycle); Pyrimidine metabolism; Alanine, aspartate and glutamate metabolism; Arginine and proline metabolism; D-Amino acid metabolism; Nitrogen metabolism
